Lipoic acid metabolism - Streptococcus rubneri
KEGG pathway srun00785
Organism: Streptococcus rubneri (Prokaryotes > Bacteria > Bacilli > Streptococcus)
The steps and any description are KEGG's general ones. This genome's genes are matched to them by orthology.
Only part of this genome's gene assignments is listed here.
Class: Metabolism > Metabolism of cofactors and vitamins

Pyruvate oxidation, pyruvate => acetyl-CoA (module M00307, complete in this genome)
(1) Pyruvate + Thiamin diphosphate => 2-(alpha-Hydroxyethyl)thiamine diphosphate. Pyruvate + Thiamin diphosphate <=> 2-(alpha-Hydroxyethyl)thiamine diphosphate + CO2 (R00014, EC 1.2.4.1). Catalysed by pyruvate dehydrogenase E1 component subunit alpha: LPB404_05570; pyruvate dehydrogenase E1 component subunit beta: LPB404_05575.
(2) 2-(alpha-Hydroxyethyl)thiamine diphosphate + Enzyme N6-(lipoyl)lysine <=> [Dihydrolipoyllysine-residue acetyltransferase] S-acetyldihydrolipoyllysine + Thiamin diphosphate (R03270, EC 1.2.4.1). Catalysed by pyruvate dehydrogenase E1 component subunit alpha: LPB404_05570; pyruvate dehydrogenase E1 component subunit beta: LPB404_05575.
(3) [Dihydrolipoyllysine-residue acetyltransferase] S-acetyldihydrolipoyllysine => Acetyl-CoA + Enzyme N6-(dihydrolipoyl)lysine. Acetyl-CoA + Enzyme N6-(dihydrolipoyl)lysine <=> CoA + [Dihydrolipoyllysine-residue acetyltransferase] S-acetyldihydrolipoyllysine (R02569, EC 2.3.1.12). Catalysed by pyruvate dehydrogenase E2 component (dihydrolipoyllysine-residue acetyltransferase): LPB404_05580.
- Alternative to steps 1-3: Pyruvate => Acetyl-CoA. Pyruvate + CoA + NAD+ <=> Acetyl-CoA + CO2 + NADH + H+ (R00209, EC 1.2.1.104). Catalysed by pyruvate dehydrogenase E1 component subunit alpha: LPB404_05570; pyruvate dehydrogenase E1 component subunit beta: LPB404_05575; dihydrolipoyl dehydrogenase: lpdA (LPB404_05585); pyruvate dehydrogenase E2 component (dihydrolipoyllysine-residue acetyltransferase): LPB404_05580.
(4) Enzyme N6-(dihydrolipoyl)lysine <=> Enzyme N6-(lipoyl)lysine. Enzyme N6-(dihydrolipoyl)lysine + NAD+ <=> Enzyme N6-(lipoyl)lysine + NADH + H+ (R07618, EC 1.8.1.4). Catalysed by dihydrolipoyl dehydrogenase: lpdA.

Further reactions
- Dihydrolipoylprotein <=> Lipoylprotein. Dihydrolipoylprotein + NAD+ <=> Lipoylprotein + NADH + H+ (R03815, EC 1.8.1.4). Catalysed by dihydrolipoyl dehydrogenase: lpdA.
- (R)-Lipoate => Lipoyl-AMP. ATP + (R)-Lipoate <=> Diphosphate + Lipoyl-AMP (R07770, EC 6.3.1.20). Catalysed by lipoate---protein ligase: LPB404_05590.
- Octanoic acid => [Lipoyl-carrier protein E2]-N6-octanoyl-L-lysine. ATP + Octanoic acid + Lipoyl-carrier protein E2 <=> [Lipoyl-carrier protein E2]-N6-octanoyl-L-lysine + AMP + Diphosphate (R12429, EC 6.3.1.20). Catalysed by lipoate---protein ligase: LPB404_05590.
- (R)-Lipoate => Lipoylprotein. ATP + (R)-Lipoate + Glycine cleavage system H <=> Lipoylprotein + AMP + Diphosphate (R12433, EC 6.3.1.20). Catalysed by lipoate---protein ligase: LPB404_05590.
- Dihydrolipoate => Dihydrolipoyl-AMP. ATP + Dihydrolipoate <=> Dihydrolipoyl-AMP + Diphosphate (R12434). Catalysed by lipoate---protein ligase: LPB404_05590.
- (R)-Lipoate => Enzyme N6-(lipoyl)lysine. ATP + (R)-Lipoate + Lipoyl-carrier protein E2 <=> Enzyme N6-(lipoyl)lysine + AMP + Diphosphate (R12449, EC 6.3.1.20). Catalysed by lipoate---protein ligase: LPB404_05590.

Modules complete in this genome
- Pyruvate oxidation, pyruvate => acetyl-CoA (M00307)
